Cagra.1968s0040 targets
Capsella grandiflora, PlantRegMap

Method: promoter motif matches that lie in conserved elements or pass the FunTFBS conservation filter

Targets with a functional binding site (FunTFBS) (27):
Cagra.0434s0059, Cagra.0094s0001, Cagra.0001s0021, Cagra.4538s0003, Cagra.1504s0067, Cagra.1674s0003, Cagra.9162s0003, Cagra.0483s0070, Cagra.0090s0010, Cagra.2007s0035, Cagra.2098s0080, Cagra.1249s0007, Cagra.1968s0042, Cagra.0993s0058, Cagra.1209s0006, Cagra.4205s0012, Cagra.3132s0028, Cagra.1365s0088, Cagra.3744s0002, Cagra.9217s0030, Cagra.6845s0007, Cagra.1262s0033, Cagra.1125s0019, Cagra.1671s0164, Cagra.0805s0022,
Cagra.1226s0062, Cagra.7309s0001

Targets with a motif in a conserved element (142):
Cagra.0003s0027, Cagra.0003s0034, Cagra.0004s0005, Cagra.0007s0086, Cagra.0026s0009, Cagra.0027s0003, Cagra.0077s0007, Cagra.0086s0063, Cagra.0094s0026, Cagra.0096s0034, Cagra.0154s0027, Cagra.0202s0029, Cagra.0301s0056, Cagra.0352s0011, Cagra.0380s0052, Cagra.0402s0020, Cagra.0402s0042, Cagra.0430s0019, Cagra.0430s0028, Cagra.0448s0054, Cagra.0483s0073, Cagra.0483s0087, Cagra.0487s0002, Cagra.0558s0008, Cagra.0605s0061,
Cagra.0605s0065, Cagra.0608s0006, Cagra.0612s0093, Cagra.0612s0094, Cagra.0635s0015, Cagra.0683s0002, Cagra.0684s0046, Cagra.0690s0023, Cagra.0716s0079, Cagra.0736s0027, Cagra.0792s0004, Cagra.0792s0005, Cagra.0799s0018, Cagra.0824s0042, Cagra.0834s0025, Cagra.0834s0051, Cagra.0876s0019, Cagra.0884s0014, Cagra.0914s0014, Cagra.0917s0070, Cagra.0925s0032, Cagra.0925s0033, Cagra.0931s0001, Cagra.0993s0021, Cagra.0998s0015,
Cagra.10198s0007, Cagra.1036s0057, Cagra.1036s0068, Cagra.10427s0029, Cagra.1110s0011, Cagra.1113s0007, Cagra.1150s0033, Cagra.11546s0011, Cagra.1189s0052, Cagra.1195s0015, Cagra.1211s0005, Cagra.1225s0005, Cagra.1317s0034, Cagra.13365s0001, Cagra.1372s0003, Cagra.1390s0004, Cagra.1443s0015, Cagra.1443s0016, Cagra.15036s0016, Cagra.1504s0033, Cagra.1561s0026, Cagra.1595s0007, Cagra.1618s0015, Cagra.1632s0025, Cagra.1636s0006,
Cagra.1663s0003, Cagra.1671s0026, Cagra.1671s0385, Cagra.1681s0029, Cagra.1681s0030, Cagra.1742s0001, Cagra.1742s0009, Cagra.1777s0022, Cagra.1822s0025, Cagra.1822s0069, Cagra.1884s0010, Cagra.2007s0013, Cagra.2097s0008, Cagra.2098s0022, Cagra.2104s0019, Cagra.2117s0034, Cagra.2117s0035, Cagra.2179s0031, Cagra.2181s0006, Cagra.2238s0066, Cagra.2238s0074, Cagra.2248s0001, Cagra.2261s0007, Cagra.2350s0046, Cagra.2350s0101,
Cagra.2374s0003, Cagra.2692s0007, Cagra.2774s0005, Cagra.2935s0012, Cagra.2991s0041, Cagra.3166s0051, Cagra.3166s0069, Cagra.3373s0024, Cagra.3517s0050, Cagra.3527s0012, Cagra.3598s0019, Cagra.3782s0037, Cagra.3802s0007, Cagra.3812s0005, Cagra.3823s0021, Cagra.4031s0018, Cagra.4137s0007, Cagra.4195s0008, Cagra.4237s0010, Cagra.4237s0011, Cagra.4243s0021, Cagra.4247s0002, Cagra.4247s0004, Cagra.4327s0007, Cagra.4395s0062,
Cagra.5249s0029, Cagra.5557s0003, Cagra.5862s0018, Cagra.6254s0022, Cagra.6296s0002, Cagra.6845s0019, Cagra.6942s0003, Cagra.7242s0006, Cagra.7352s0016, Cagra.7354s0004, Cagra.7524s0002, Cagra.7888s0002, Cagra.7974s0005, Cagra.8372s0012, Cagra.8874s0009, Cagra.9757s0009, Cagra.9785s0004
